Formaldehyde degradation in Pseudoluteimonas lycopersici

Class: One-carbon metabolism. Proteins placed by automatic annotation (unreviewed entries).

Sub-pathway: formate from formaldehyde (glutathione route)
Step 1 of 3: S-(hydroxymethyl)glutathione synthase (EC 4.4.1.22). Genes: gfa (FNZ56_08225, A0A516V5Q6)
  S-(hydroxymethyl)glutathione = glutathione + formaldehyde [RHEA:22488]
